One subsystem of Gut microbiome atlas model msp_0997, a genome-scale metabolic model of unclassified Prevotella (metagenomic species pangenome msp_0997): 3 reactions.
The model file names no subsystems; reactions are grouped by the subsystem or pathway that their identifiers have in BiGG, VMH, KEGG or MetaCyc, so a group may be only a fragment of its pathway.

1. ATP:lipoate adenylyltransferase, EC 2.7.7.63
   ATP + H+ + Lipoate <-> PPi + Lipoyl-AMP  (cytosol)

2. rxn07585, EC 2.7.7.63
   Lipoyl-AMP + Apoprotein -> AMP + H+ + Protein N6-(lipoyl)lysine  (cytosol)

3. protein N6-(octanoyl)lysine:sulfur sulfurtransferase, EC 2.8.1.8
   2 S-Adenosyl-L-methionine + 2 S + Protein N6-(octanoyl)lysine -> 2 L-Methionine + 2 5'-Deoxyadenosine + Protein N6-(lipoyl)lysine  (cytosol)

Subsystem: Lipoic acid metabolism